# Protein homeostasis > ubiquitin-proteasome system > ubiquitin-fold protein deconjugation > ubiquitin deconjugation > UBP deubiquitinase activities > deubiquitinase (UBP15-21)

Organism: Calamus simplicifolius
Source: MapMan bin assignment (PLAZA 5.0)

Genes assigned to this bin (7):
CALSI_Maker00005585, CALSI_Maker00012896, CALSI_Maker00013161, CALSI_Maker00023187, CALSI_Maker00026952, CALSI_Maker00041923, CALSI_Maker00044934

Identifier: 19.2.3.1.1.6
Parent bin: Protein homeostasis > ubiquitin-proteasome system > ubiquitin-fold protein deconjugation > ubiquitin deconjugation > UBP deubiquitinase activities
